Pathway: Oxytocin signaling pathway - Mesocricetus auratus (golden hamster)
KEGG pathway maua04921
Organism: Mesocricetus auratus (golden hamster) (Eukaryotes > Animals > Mammals > Rodents)
The steps and any description are KEGG's general ones. This genome's genes are matched to them by orthology.
Class: Organismal Systems > Endocrine system

Interactions and regulation (reference wiring, genes placed by orthology):
  Key: -> activation, -| inhibition, => induced expression, =| repressed expression, --- binding, -+- dissociation, ..> indirect effect, -/- lost interaction, ... state change.
  Map2k5 -> Mapk7 (phosphorylation)
  Mapk7 => Ptgs2; Mef2c; Jun; Ccnd1; Fos; Elk1
  121140244 [OXT]/121140522 [OXT] -> Oxtr
  Oxtr -> Gnaq; Gnas/101834284 [GNAS]; Gnai1 group (Gnai1, Gnai3, Gnai2, Gnao1); Cacna1c group (Cacna1c, Cacna1d, Cacna1f, Cacna1s, Cacnb1, Cacnb2, Cacnb3, Cacnb4, Cacna2d1, Cacna2d2, Cacna2d3, Cacna2d4, Cacng1, Cacng2, Cacng3, Cacng4, Cacng5, Cacng6, Cacng7, Cacng8)
  Oxtr -> Rhoa/101833518 [RHOA] (indirect effect)
  Gnaq -> Hras group (Hras, Kras, Nras, 121137054 [NRAS]); Plcb1 group (Plcb1, Plcb3, Plcb4, Plcb2)
  Gnaq -| Kcnj2/Kcnj12
  Hras group -> Raf1
  Raf1 -> Map2k1/Map2k2 (phosphorylation)
  Map2k1/Map2k2 -> Mapk1/Mapk3 (phosphorylation)
  Mapk1/Mapk3 -> Pla2g4f group (Pla2g4f, Pla2g4a, Pla2g4e, Pla2g4d, Pla2g4b, 101830126 [PLA2G4]) (phosphorylation)
  Mapk1/Mapk3 => Ptgs2; Mef2c; Jun; Ccnd1; Fos; Elk1
  Pla2g4f group -> Arachidonate
  Plcb1 group -> Diacylglycerol; D-myo-Inositol 1,4,5-trisphosphate
  D-myo-Inositol 1,4,5-trisphosphate -> Itpr1/Itpr2/Itpr3
  Diacylglycerol -> Prkca/Prkcb/Prkcg
  Prkca/Prkcb/Prkcg -> Cd38; Eef2k
  Prkca/Prkcb/Prkcg -> Raf1 (phosphorylation)
  Cd38 -> Cyclic ADP-ribose
  Cyclic ADP-ribose -> Trpm2; Ryr1/Ryr2/Ryr3
  Eef2k -| Eef2 (phosphorylation)
  Rhoa/101833518 [RHOA] -> Rock1/Rock2
  Rock1/Rock2 -| Ppp1cb group (Ppp1cb, Ppp1ca, Ppp1cc, Ppp1r12a, Ppp1r12b, Ppp1r12c) (phosphorylation)
  Ppp1cb group -> Myl6b/Myl6/Myl9 (dephosphorylation)
  Gnai1 group -> Kcnj3 group (Kcnj3, Kcnj6, Kcnj9, Kcnj5)
  Gnai1 group -| Adcy1 group (Adcy1, Adcy2, Adcy3, Adcy4, Adcy5, Adcy6, Adcy7, Adcy8, Adcy9)
  Gnai1 group -> Plcb1 group; Pik3cg/Pik3r6/Pik3r5; Src (indirect effect)
  Adcy1 group -> 3',5'-Cyclic AMP
  3',5'-Cyclic AMP -> Prkaca/Prkacb
  Pik3cg/Pik3r6/Pik3r5 -> Egfr (indirect effect)
  Egfr -> Mapk1/Mapk3 (indirect effect)
  Mapk1/Mapk3 => Cdkn1a
  Plcb1 group -> Egfr (indirect effect)
  Src -> Egfr (indirect effect)
  Gnas/101834284 [GNAS] -> Adcy1 group
  Calcium cation -> Prkca/Prkcb/Prkcg; Calm3 group (Calm3, Calm1, Calm2, Calml4, Calml6, 101825969 [CALM], 101833206 [CALM], 101840179 [CALM], 101840457 [CALM], 121136988 [CALM])
  Calm3 group -> Ppp3cc group (Ppp3cc, Ppp3ca, Ppp3cb, Ppp3r2, Ppp3r1); Camkk2; Camk1 group (Camk1, Camk1g, Camk1d, Camk2g, Camk2d, Camk2b, Camk2a, Camk4); Mylk group (Mylk, Mylk2, Mylk4, Mylk3)
  Ppp3cc group -> Nfatc1 group (Nfatc1, Nfatc2, Nfatc3, Nfatc4) (dephosphorylation)
  Nfatc1 group => Ptgs2; Rgs2; Rcan1
  Camk1 group -> Nos3
  Nos3 -> Nitric oxide
  Nitric oxide -> Gucy1a2 group (Gucy1a2, Gucy1a1, Gucy1b1, 101834990 [GUCY1B])
  Gucy1a2 group -> 3',5'-Cyclic GMP
  Camkk2 -> Prkaa1 group (Prkaa1, Prkaa2, Prkab1, Prkab2, Prkag2, Prkag1, Prkag3)
  Mylk group -> Myl6b/Myl6/Myl9 (phosphorylation)
  Nppa -> Npr1/Npr2
  Npr1/Npr2 -> 3',5'-Cyclic GMP
  Actg1/Actb --- Myl6b/Myl6/Myl9

Genes:
  Mylk (101827753): myosin light chain kinase, smooth muscle isoform X2 [K00907; EC 2.7.11.18]
  Mylk2 (101835727): myosin light chain kinase 2, skeletal/cardiac muscle [K00907; EC 2.7.11.18]
  Mylk4 (101836507): myosin light chain kinase family member 4 isoform X1 [K00907; EC 2.7.11.18]
  Mylk3 (101843459): myosin light chain kinase 3 isoform X2 [K00907; EC 2.7.11.18]
  Cd38 (101825392): ADP-ribosyl cyclase/cyclic ADP-ribose hydrolase 1 [K01242; EC 3.2.2.6, 2.4.99.20]
  Calm3 (101823161): calmodulin-3 [K02183]
  101825969: calmodulin-1-like [K02183]
  Calm1 (101828975): calmodulin-1 [K02183]
  Calm2 (101832379): calmodulin-2 [K02183]
  101833206: calmodulin-A-like [K02183]
  Calml4 (101834468): calmodulin-like protein 4 [K02183]
  101840179: calmodulin-like protein 3 [K02183]
  101840457: calmodulin-4 [K02183]
  Calml6 (121135759): calmodulin-like protein 6 [K02183]
  121136988: calmodulin-alpha-like [K02183]
  Prkca (101837515): protein kinase C alpha type isoform X1 [K02677; EC 2.7.11.13]
  Hras (101838968): GTPase HRas isoform X1 [K02833]
  Eef2 (101837467): elongation factor 2 [K03234]
  Oxtr (101833814): oxytocin receptor [K04229]
  Prkaca (101840885): cAMP-dependent protein kinase catalytic subunit alpha isoform X1 [K04345; EC 2.7.11.11]
  Prkacb (101841299): cAMP-dependent protein kinase catalytic subunit beta isoform X1 [K04345; EC 2.7.11.11]
  Ppp3cc (101833150): serine/threonine-protein phosphatase 2B catalytic subunit gamma isoform isoform X1 [K04348; EC 3.1.3.16]
  Ppp3ca (101838431): serine/threonine-protein phosphatase 2B catalytic subunit alpha isoform isoform X1 [K04348; EC 3.1.3.16]
  Ppp3cb (101840210): serine/threonine-protein phosphatase 2B catalytic subunit beta isoform isoform X1 [K04348; EC 3.1.3.16]
  Egfr (101838749): epidermal growth factor receptor isoform X2 [K04361; EC 2.7.10.1]
  Raf1 (101843997): RAF proto-oncogene serine/threonine-protein kinase isoform X2 [K04366; EC 2.7.11.1]
  Map2k1 (101831139): dual specificity mitogen-activated protein kinase kinase 1 isoform X1 [K04368; EC 2.7.12.2]
  Map2k2 (101822879): dual specificity mitogen-activated protein kinase kinase 2 isoform X1 [K04369; EC 2.7.12.2]
  Mapk1 (101825943): mitogen-activated protein kinase 1 [K04371; EC 2.7.11.24]
  Mapk3 (101841668): LOW QUALITY PROTEIN: mitogen-activated protein kinase 3 [K04371; EC 2.7.11.24]
  Elk1 (101825282): ETS domain-containing protein Elk-1 [K04375]
  Fos (101831721): proto-oncogene c-Fos [K04379]
  Nfatc1 (101844781): nuclear factor of activated T-cells, cytoplasmic 1 isoform X1 [K04446]
  Jun (101829259): transcription factor AP-1 [K04448]
  Mef2c (101835551): myocyte-specific enhancer factor 2C isoform X4 [K04454]
  Map2k5 (101832805): dual specificity mitogen-activated protein kinase kinase 5 isoform X1 [K04463; EC 2.7.12.2]
  Mapk7 (101835661): mitogen-activated protein kinase 7 isoform X1 [K04464; EC 2.7.11.24]
  Ccnd1 (101837554): G1/S-specific cyclin-D1 [K04503]
  Rhoa (101831918): transforming protein RhoA [K04513]
  101833518: transforming protein RhoA-like [K04513]
  Rock1 (101843167): rho-associated protein kinase 1 isoform X1 [K04514; EC 2.7.11.39]
  Camk2g (101830635): calcium/calmodulin-dependent protein kinase type II subunit gamma isoform X5 [K04515; EC 2.7.11.17]
  Camk2d (101833285): calcium/calmodulin-dependent protein kinase type II subunit delta isoform X1 [K04515; EC 2.7.11.17]
  Camk2b (101833722): calcium/calmodulin-dependent protein kinase type II subunit beta isoform X13 [K04515; EC 2.7.11.17]
  Camk2a (101841273): calcium/calmodulin-dependent protein kinase type II subunit alpha isoform X1 [K04515; EC 2.7.11.17]
  Gnao1 (101830536): guanine nucleotide-binding protein G(o) subunit alpha isoform X2 [K04534]
  Gnai1 (101828746): guanine nucleotide-binding protein G(i) subunit alpha-1 [K04630]
  Gnai3 (101831676): guanine nucleotide-binding protein G(i) subunit alpha-3 [K04630]
  Gnai2 (101832028): guanine nucleotide-binding protein G(i) subunit alpha-2 [K04630]
  101834284: neuroendocrine secretory protein 55 [K04632]
  Gnas (101834728): guanine nucleotide-binding protein G(s) subunit alpha [K04632]
  Gnaq (101825355): guanine nucleotide-binding protein G(q) subunit alpha [K04634]
  Cacna1c (101834428): voltage-dependent L-type calcium channel subunit alpha-1C isoform X23 [K04850]
  Cacna1d (101825756): voltage-dependent L-type calcium channel subunit alpha-1D [K04851]
  Cacna1f (101830198): voltage-dependent L-type calcium channel subunit alpha-1F [K04853]
  Cacna1s (101835763): voltage-dependent L-type calcium channel subunit alpha-1S isoform X1 [K04857]
  Cacna2d1 (101835530): voltage-dependent calcium channel subunit alpha-2/delta-1 isoform X1 [K04858]
  Cacna2d2 (101827594): voltage-dependent calcium channel subunit alpha-2/delta-2 isoform X8 [K04859]
  Cacna2d3 (101837712): LOW QUALITY PROTEIN: voltage-dependent calcium channel subunit alpha-2/delta-3 [K04860]
  Cacna2d4 (101834159): voltage-dependent calcium channel subunit alpha-2/delta-4 isoform X1 [K04861]
  Cacnb1 (101838500): voltage-dependent L-type calcium channel subunit beta-1 isoform X1 [K04862]
  Cacnb2 (101825511): voltage-dependent L-type calcium channel subunit beta-2 isoform X1 [K04863]
  Cacnb3 (101836179): voltage-dependent L-type calcium channel subunit beta-3 isoform X3 [K04864]
  Cacnb4 (101844274): voltage-dependent L-type calcium channel subunit beta-4 isoform X1 [K04865]
  Cacng1 (101838313): voltage-dependent calcium channel gamma-1 subunit [K04866]
  Cacng2 (101822817): voltage-dependent calcium channel gamma-2 subunit isoform X1 [K04867]
  Cacng3 (101828143): voltage-dependent calcium channel gamma-3 subunit isoform X1 [K04868]
  Cacng4 (101838044): voltage-dependent calcium channel gamma-4 subunit [K04869]
  Cacng5 (101837781): voltage-dependent calcium channel gamma-5 subunit isoform X1 [K04870]
  Cacng6 (101835632): voltage-dependent calcium channel gamma-6 subunit isoform X1 [K04871]
  Cacng7 (101835887): voltage-dependent calcium channel gamma-7 subunit [K04872]
  Cacng8 (101827881): voltage-dependent calcium channel gamma-8 subunit [K04873]
  Itpr1 (101836776): inositol 1,4,5-trisphosphate receptor type 1 isoform X2 [K04958]
  Itpr2 (101835945): inositol 1,4,5-trisphosphate receptor type 2 isoform X1 [K04959]
  Itpr3 (101838704): inositol 1,4,5-trisphosphate receptor type 3 isoform X1 [K04960]
  Ryr1 (101840708): LOW QUALITY PROTEIN: ryanodine receptor 1 [K04961]
  Ryr2 (101841801): ryanodine receptor 2 isoform X1 [K04962]
  Ryr3 (101829120): ryanodine receptor 3 isoform X1 [K04963]
  Trpm2 (101831746): LOW QUALITY PROTEIN: transient receptor potential cation channel subfamily M member 2 [K04977; EC 3.6.1.13]
  Kcnj2 (101832708): potassium inwardly-rectifying channel subfamily J member 2 [K04996]
  Kcnj3 (101841535): potassium inwardly-rectifying channel subfamily J member 3 [K04997]
  Kcnj5 (101836487): potassium inwardly-rectifying channel subfamily J member 5 [K04999]
  Kcnj6 (101823647): potassium inwardly-rectifying channel subfamily J member 6 [K05000]
  Kcnj9 (101829629): potassium inwardly-rectifying channel subfamily J member 9 [K05002]
  Kcnj12 (101837768): potassium inwardly-rectifying channel subfamily J member 12/18 [K05005]
  121140244: oxytocin-neurophysin 1-like [K05243]
  121140522: oxytocin-neurophysin 1-like [K05243]
  Actg1 (101839375): actin, cytoplasmic 2 [K05692]
  Actb (101844587): actin, cytoplasmic 1 [K05692]
  Src (101834139): proto-oncogene tyrosine-protein kinase Src isoform X1 [K05704; EC 2.7.10.2]
  Plcb1 (101830949): 1-phosphatidylinositol 4,5-bisphosphate phosphodiesterase beta-1 isoform X1 [K05858; EC 3.1.4.11]
  Plcb3 (101834401): 1-phosphatidylinositol 4,5-bisphosphate phosphodiesterase beta-3 isoform X1 [K05858; EC 3.1.4.11]
  Plcb4 (101834708): 1-phosphatidylinositol 4,5-bisphosphate phosphodiesterase beta-4 isoform X1 [K05858; EC 3.1.4.11]
  Plcb2 (101842030): 1-phosphatidylinositol 4,5-bisphosphate phosphodiesterase beta-2 isoform X1 [K05858; EC 3.1.4.11]
  Camk4 (101841141): calcium/calmodulin-dependent protein kinase type IV isoform X2 [K05869; EC 2.7.11.17]
  Ppp3r2 (106021831): calcineurin subunit B type 2 [K06268]
  Ppp3r1 (121134668): calcineurin subunit B type 1 isoform X1 [K06268]
  Ppp1cb (101825320): serine/threonine-protein phosphatase PP1-beta catalytic subunit [K06269; EC 3.1.3.16]
  Ppp1ca (101827540): serine/threonine-protein phosphatase PP1-alpha catalytic subunit [K06269; EC 3.1.3.16]
  Ppp1cc (101843083): serine/threonine-protein phosphatase PP1-gamma catalytic subunit [K06269; EC 3.1.3.16]
  Ppp1r12a (101822552): protein phosphatase 1 regulatory subunit 12A isoform X1 [K06270]
  Cdkn1a (101826412): cyclin-dependent kinase inhibitor 1 [K06625]
  Prkaa1 (101830211): 5'-AMP-activated protein kinase catalytic subunit alpha-1 isoform X1 [K07198; EC 2.7.11.31]
  Prkaa2 (101841715): 5'-AMP-activated protein kinase catalytic subunit alpha-2 isoform X1 [K07198; EC 2.7.11.31]
  Prkab1 (101835439): 5'-AMP-activated protein kinase, regulatory beta subunit [K07199]
  Prkab2 (101839239): 5'-AMP-activated protein kinase, regulatory beta subunit [K07199]
  Prkag2 (101832167): 5'-AMP-activated protein kinase, regulatory gamma subunit [K07200]
  Prkag1 (101839362): 5'-AMP-activated protein kinase, regulatory gamma subunit [K07200]
  Prkag3 (101842419): 5'-AMP-activated protein kinase, regulatory gamma subunit [K07200]
  Camkk2 (101830359): calcium/calmodulin-dependent protein kinase kinase 2 isoform X1 [K07359; EC 2.7.11.17]
  Kras (101835944): GTPase KRas isoform X1 [K07827]
  Nras (101841999): GTPase NRas isoform X1 [K07828]
  121137054: GTPase NRas-like [K07828]
  Adcy1 (101822607): adenylate cyclase type 1 [K08041; EC 4.6.1.1]
  Adcy2 (101836580): adenylate cyclase type 2 isoform X2 [K08042; EC 4.6.1.1]
  Adcy3 (101844476): LOW QUALITY PROTEIN: adenylate cyclase type 3 [K08043; EC 4.6.1.1]
  Adcy4 (101841504): adenylate cyclase type 4 [K08044; EC 4.6.1.1]
  Adcy5 (101827234): adenylate cyclase type 5 [K08045; EC 4.6.1.1]
  Adcy6 (101835563): LOW QUALITY PROTEIN: adenylate cyclase type 6 [K08046; EC 4.6.1.1]
  Adcy7 (101839314): adenylate cyclase type 7 isoform X2 [K08047; EC 4.6.1.1]
  Adcy8 (101827170): adenylate cyclase type 8 isoform X1 [K08048; EC 4.6.1.1]
  Adcy9 (101842546): adenylate cyclase type 9 isoform X2 [K08049; EC 4.6.1.1]
  Eef2k (101827094): eukaryotic elongation factor 2 kinase isoform X1 [K08292; EC 2.7.11.20]
  Camk1 (101830491): calcium/calmodulin-dependent protein kinase type 1 isoform X1 [K08794; EC 2.7.11.17]
  Camk1g (101834500): calcium/calmodulin-dependent protein kinase type 1G isoform X2 [K08794; EC 2.7.11.17]
  Camk1d (101841832): calcium/calmodulin-dependent protein kinase type 1D isoform X1 [K08794; EC 2.7.11.17]
  Ptgs2 (101823908): prostaglandin G/H synthase 2 [K11987; EC 1.14.99.1]
  Gucy1a2 (101844134): guanylate cyclase soluble subunit alpha-2 isoform X2 [K12318; EC 4.6.1.2]
  Gucy1a1 (110342025): guanylate cyclase soluble subunit alpha-1 [K12318; EC 4.6.1.2]
  Gucy1b1 (101831059): guanylate cyclase soluble subunit beta-1 isoform X1 [K12319; EC 4.6.1.2]
  101834990: guanylate cyclase soluble subunit beta-2 [K12319; EC 4.6.1.2]
  Npr1 (101827695): atrial natriuretic peptide receptor 1 isoform X1 [K12323; EC 4.6.1.2]
  Npr2 (101830535): LOW QUALITY PROTEIN: atrial natriuretic peptide receptor 2 [K12324; EC 4.6.1.2]
  Ppp1r12b (101827411): protein phosphatase 1 regulatory subunit 12B isoform X1 [K12329]
  Nppa (101838783): natriuretic peptides A [K12334]
  Myl6b (101824717): myosin light chain 6B [K12751]
  Myl6 (101824983): myosin light polypeptide 6 isoform X3 [K12751]
  Myl9 (101837553): myosin regulatory light polypeptide 9 [K12755]
  Nos3 (101838293): nitric oxide synthase, endothelial [K13242; EC 1.14.13.39]
  Pla2g4f (101823333): cytosolic phospholipase A2 zeta isoform X1 [K16342; EC 3.1.1.4]
  Pla2g4a (101823470): cytosolic phospholipase A2 [K16342; EC 3.1.1.4]
  Pla2g4e (101823598): cytosolic phospholipase A2 epsilon isoform X1 [K16342; EC 3.1.1.4]
  101830126: cytosolic phospholipase A2 gamma isoform X1 [K16342; EC 3.1.1.4]
  Pla2g4d (101831898): cytosolic phospholipase A2 delta isoform X1 [K16342; EC 3.1.1.4]
  Pla2g4b (101832415): cytosolic phospholipase A2 beta isoform X2 [K16342; EC 3.1.1.4]
  Nfatc2 (101823473): nuclear factor of activated T-cells, cytoplasmic 2 isoform X2 [K17332]
  Nfatc3 (101823564): nuclear factor of activated T-cells, cytoplasmic 3 isoform X1 [K17333]
  Nfatc4 (101826846): nuclear factor of activated T-cells, cytoplasmic 4 isoform X1 [K17334]
  Rock2 (101838535): rho-associated protein kinase 2 isoform X1 [K17388; EC 2.7.11.39]
  Ppp1r12c (101831438): protein phosphatase 1 regulatory subunit 12C isoform X1 [K17457]
  Rcan1 (101826713): calcipressin-1 isoform X1 [K17901]
  Rgs2 (101844293): regulator of G-protein signaling 2 [K18154]
  Prkcb (101824743): protein kinase C beta type isoform X1 [K19662; EC 2.7.11.13]
  Prkcg (101828136): LOW QUALITY PROTEIN: protein kinase C gamma type [K19663; EC 2.7.11.13]
  Pik3cg (101833768): phosphatidylinositol 4,5-bisphosphate 3-kinase catalytic subunit gamma isoform [K21289; EC 2.7.1.153]
  Pik3r6 (101844531): phosphoinositide 3-kinase regulatory subunit 6 isoform X1 [K21290]
  Pik3r5 (101844631): phosphoinositide 3-kinase regulatory subunit 5 isoform X1 [K21290]
